NXNL1
Organism: Gallus gallus

Receptors in cell-cell communication lists:
1. BSG (Basigin): listed by ConnectomeDB2025; inferred from the human pair; PMID 25957687